Protein modification > phosphorylation > bifunctional protein kinase and mRNA endoribonuclease (IRE)
Actinidia chinensis, MapMan bin assignment (PLAZA 5.0)

Identifier: 18.4.12
Parent bin: Protein modification > phosphorylation

Genes assigned to this bin (4):
Actinidia17336, Actinidia15511, Actinidia17063, Actinidia22889
